Clusters of the STRING functional association network
Organism: Arachis hypogaea

Exostosin-like: A0A444WNR7, Ahy_B10g101198, Ahy_B10g102734, Ahy_B10g104866, Ahy_B10g106104, Ahy_B09g098641, Ahy_B08g089074, Ahy_B06g083879, Ahy_B05g074131, Ahy_B05g074766, Ahy_B05g075846, Ahy_B05g078953, Ahy_B04g070711, Ahy_B04g070776, Ahy_B03g063864, Ahy_B03g068579, Ahy_B02g058745, Ahy_B02g061535, Ahy_B01g055320, Ahy_B01g055328, Ahy_A10g047169, Ahy_A10g049720, Ahy_A09g042653, Ahy_A08g041157, Ahy_A06g028970, Ahy_A05g022096, Ahy_A05g022533, Ahy_A04g017254, Ahy_A04g020177, Ahy_A04g020514, Ahy_A03g012348, Ahy_A03g014452, Ahy_A03g016038, Ahy_A03g016956, Ahy_A01g001262
Exostosin-like: A0A444WNR7, Ahy_B10g101198, Ahy_B10g102734, Ahy_B10g106104, Ahy_B09g098641, Ahy_B08g089074, Ahy_B06g083879, Ahy_B05g074131, Ahy_B05g075846, Ahy_B05g078953, Ahy_B04g070711, Ahy_B04g070776, Ahy_B03g063864, Ahy_B03g068579, Ahy_B02g058745, Ahy_B02g061535, Ahy_A10g047169, Ahy_A10g049720, Ahy_A09g042653, Ahy_A08g041157, Ahy_A06g028970, Ahy_A05g022096, Ahy_A05g022533, Ahy_A04g017254, Ahy_A04g020177, Ahy_A04g020514, Ahy_A03g012348, Ahy_A03g014452, Ahy_A03g016038, Ahy_A03g016956
Glycosyl transferase 64 domain, and Exostosin, GT47 domain: A0A444WNR7, Ahy_B10g102734, Ahy_B09g098641, Ahy_B08g089074, Ahy_B06g083879, Ahy_B05g074131, Ahy_B05g075846, Ahy_B05g078953, Ahy_B04g070711, Ahy_B04g070776, Ahy_B03g063864, Ahy_B02g058745, Ahy_B02g061535, Ahy_A10g049720, Ahy_A09g042653, Ahy_A08g041157, Ahy_A06g028970, Ahy_A05g022096, Ahy_A05g022533, Ahy_A04g017254, Ahy_A04g020177, Ahy_A04g020514, Ahy_A03g012348, Ahy_A03g014452, Ahy_A03g016038
Lignin metabolic process, and Peroxidase, active site: A0A444WSB8, A0A444WSC3, Ahy_B05g079421, Ahy_B05g079415, Ahy_B05g079423, Ahy_B05g079661, Ahy_B03g062113, Ahy_B03g066276, Ahy_B02g061595, Ahy_B02g061597, Ahy_B01g053028, Ahy_B01g055505, Ahy_A07g032884, Ahy_A04g017619, Ahy_A03g012991, Ahy_A02g006432, Ahy_A02g006433, Ahy_A02g006427, Ahy_A02g006430, Ahy_A01g001099, Ahy_A01g003432
Glycosyl transferase 64 domain, and Exostosin, GT47 domain: A0A444WNR7, Ahy_B10g102734, Ahy_B08g089074, Ahy_B06g083879, Ahy_B05g074131, Ahy_B05g075846, Ahy_B05g078953, Ahy_B04g070711, Ahy_B04g070776, Ahy_B03g063864, Ahy_B02g058745, Ahy_A10g049720, Ahy_A08g041157, Ahy_A06g028970, Ahy_A05g022533, Ahy_A04g017254, Ahy_A04g020177, Ahy_A03g012348
Mixed, incl. Glycosyl transferase 64 domain, and Glucuronoxylan metabolic process: A0A444WNR7, Ahy_B08g089074, Ahy_B06g083879, Ahy_B05g075846, Ahy_B03g063864, Ahy_A06g028970, Ahy_A05g022533, Ahy_A04g017254
Glycosyl transferase 64 domain, and Glucuronoxylan metabolic process: Ahy_B10g102734, Ahy_B05g074131, Ahy_B04g070711, Ahy_B04g070776, Ahy_A03g012348
Lignin metabolic process, and Peroxidase, active site: A0A444WSC3, Ahy_B05g079421, Ahy_B05g079415, Ahy_B05g079661, Ahy_B03g062113, Ahy_B02g061595, Ahy_B02g061597, Ahy_B01g053028, Ahy_B01g055505, Ahy_A04g017619, Ahy_A02g006432, Ahy_A02g006433, Ahy_A02g006427, Ahy_A02g006430, Ahy_A01g001099, Ahy_A01g003432
Exostosin, GT47 domain, and PMR5 N terminal Domain: Ahy_B07g088596, Ahy_B06g082877, Ahy_A10g048220, Ahy_A07g031369, Ahy_A07g031370, Ahy_A07g036704, Ahy_A07g037147, Ahy_A06g027892, Ahy_A06g030308, Ahy_A04g021259, Ahy_A02g005564
Exostosin, GT47 domain, and PMR5 N terminal Domain: Ahy_B07g088596, Ahy_B06g082877, Ahy_A07g031369, Ahy_A07g031370, Ahy_A06g027892, Ahy_A02g005564
Lignin metabolic process, and Peroxidase, active site: A0A444WSC3, Ahy_B05g079415, Ahy_B01g055505, Ahy_A02g006432, Ahy_A02g006427, Ahy_A01g001099
Exostosin, GT47 domain, and Xyloglucan metabolic process: Ahy_B10g104860, Ahy_B05g078232, Ahy_A05g023230, Ahy_A05g025383, Ahy_A02g005610, Ahy_A01g002903
Mixed, incl. Endolysosome, and Caspase-like domain superfamily: Ahy_B10g101244, Ahy_B09g099232, Ahy_B08g094185, Ahy_B06g085065, Ahy_B05g076286, Ahy_B03g061822, Ahy_B03g067482, Ahy_B03g067596, Ahy_B03g068867, Ahy_B02g059178, Ahy_B01g054419, Ahy_A10g047773, Ahy_A10g049514, Ahy_A10g050823, Ahy_A08g041333, Ahy_A07g036925, Ahy_A07g036929, Ahy_A07g037409, Ahy_A06g026080, Ahy_A06g029971, Ahy_A05g022302, Ahy_A03g010173, Ahy_A03g014461, Ahy_A03g016013, Ahy_A03g016118, Ahy_A01g001578
Mixed, incl. Endolysosome, and Caspase-like domain superfamily: Ahy_B10g101244, Ahy_B06g085065, Ahy_B05g076286, Ahy_B03g061822, Ahy_B03g067596, Ahy_B03g068867, Ahy_B02g059178, Ahy_B01g054419, Ahy_A10g047773, Ahy_A10g049514, Ahy_A08g041333, Ahy_A07g036925, Ahy_A07g036929, Ahy_A07g037409, Ahy_A06g026080, Ahy_A06g029971, Ahy_A05g022302, Ahy_A03g010173, Ahy_A03g016013, Ahy_A03g016118, Ahy_A01g001578
Mixed, incl. Endolysosome, and ABC transporter A: Ahy_B06g085065, Ahy_B05g076286, Ahy_B03g061822, Ahy_B03g068867, Ahy_B02g059178, Ahy_B01g054419, Ahy_A10g047773, Ahy_A10g049514, Ahy_A08g041333, Ahy_A07g036925, Ahy_A06g026080, Ahy_A05g022302, Ahy_A03g010173, Ahy_A03g016013, Ahy_A03g016118, Ahy_A01g001578
Mixed, incl. Endolysosome, and Vascular transport: Ahy_B02g059178, Ahy_B01g054419, Ahy_A10g047773, Ahy_A08g041333, Ahy_A06g026080, Ahy_A03g016118, Ahy_A01g001578
ABC transporter A, and LSD1 zinc finger: Ahy_B06g085065, Ahy_B05g076286, Ahy_B03g061822, Ahy_A05g022302, Ahy_A03g010173
Caspase-like domain superfamily, and Endolysosome: Ahy_B10g101244, Ahy_B03g067596, Ahy_A07g036929, Ahy_A07g037409, Ahy_A06g029971
GPCR-chaperone, and Protein monoubiquitination: Ahy_B10g105906, Ahy_B04g069456, Ahy_B01g055960, Ahy_A10g047338, Ahy_A01g000792, Ahy_A01g000934
Mixed, incl. mRNA methylation, and YTH domain containing protein: A0A444WP46, A0A444WPH2, Ahy_B10g100578, Ahy_B10g101397, Ahy_B09g099545, Ahy_B09g100261, Ahy_B08g089338, Ahy_B08g090274, Ahy_B08g090925, Ahy_B08g091618, Ahy_B06g081680, Ahy_B06g082693, Ahy_B06g084284, Ahy_B06g085141, Ahy_B06g086091, Ahy_B05g074504, Ahy_B04g068917, Ahy_B04g069260, Ahy_B04g072822, Ahy_B03g061651, Ahy_B03g063380, Ahy_B03g065446, Ahy_B02g057376, Ahy_B02g061480, Ahy_B01g055417, Ahy_A10g049650, Ahy_A10g051284, Ahy_A09g041796, Ahy_A09g042506, Ahy_A09g044484, Ahy_A09g044731, Ahy_A08g038182, Ahy_A08g038190, Ahy_A08g040183, Ahy_A08g040430, Ahy_A07g030977, Ahy_A07g033813, Ahy_A07g035012, Ahy_A07g035714, Ahy_A07g036023, Ahy_A06g027757, Ahy_A06g029265, Ahy_A06g030041, Ahy_A05g021694, Ahy_A05g023473, Ahy_A04g017198, Ahy_A04g019415, Ahy_A04g021391, Ahy_A04g021665, Ahy_A03g010345, Ahy_A03g011861, Ahy_A03g013879, Ahy_A03g015776, Ahy_A02g005689, Ahy_A02g009878, Ahy_A01g001811
mRNA methylation, and YTH domain containing protein: A0A444WP46, A0A444WPH2, Ahy_B10g100578, Ahy_B10g101397, Ahy_B09g099545, Ahy_B09g100261, Ahy_B08g090274, Ahy_B08g090925, Ahy_B08g091618, Ahy_B06g081680, Ahy_B06g082693, Ahy_B06g084284, Ahy_B06g085141, Ahy_B06g086091, Ahy_B05g074504, Ahy_B04g068917, Ahy_B04g069260, Ahy_B04g072822, Ahy_B03g063380, Ahy_B03g065446, Ahy_B02g057376, Ahy_B02g061480, Ahy_B01g055417, Ahy_A10g049650, Ahy_A09g041796, Ahy_A09g042506, Ahy_A09g044484, Ahy_A09g044731, Ahy_A08g038182, Ahy_A08g038190, Ahy_A08g040430, Ahy_A07g030977, Ahy_A07g033813, Ahy_A07g035012, Ahy_A07g035714, Ahy_A07g036023, Ahy_A06g027757, Ahy_A06g029265, Ahy_A06g030041, Ahy_A05g021694, Ahy_A05g023473, Ahy_A04g017198, Ahy_A04g019415, Ahy_A04g021391, Ahy_A04g021665, Ahy_A03g011861, Ahy_A03g013879, Ahy_A03g015776, Ahy_A02g005689, Ahy_A02g009878, Ahy_A01g001811
mRNA methylation, and YTH domain containing protein: A0A444WP46, A0A444WPH2, Ahy_B10g100578, Ahy_B10g101397, Ahy_B09g100261, Ahy_B08g090274, Ahy_B08g090925, Ahy_B08g091618, Ahy_B06g081680, Ahy_B06g084284, Ahy_B06g085141, Ahy_B06g086091, Ahy_B05g074504, Ahy_B04g069260, Ahy_B04g072822, Ahy_B03g063380, Ahy_B03g065446, Ahy_B02g057376, Ahy_B02g061480, Ahy_B01g055417, Ahy_A10g049650, Ahy_A09g042506, Ahy_A09g044484, Ahy_A09g044731, Ahy_A08g038182, Ahy_A08g038190, Ahy_A08g040430, Ahy_A07g030977, Ahy_A07g033813, Ahy_A07g035012, Ahy_A07g035714, Ahy_A07g036023, Ahy_A06g027757, Ahy_A06g029265, Ahy_A06g030041, Ahy_A05g021694, Ahy_A05g023473, Ahy_A04g017198, Ahy_A04g019415, Ahy_A04g021391, Ahy_A03g011861, Ahy_A03g013879, Ahy_A03g015776, Ahy_A02g005689, Ahy_A02g009878, Ahy_A01g001811
mRNA methylation: Ahy_B10g100578, Ahy_B09g100261, Ahy_B08g090274, Ahy_B08g090925, Ahy_B08g091618, Ahy_B06g086091, Ahy_B04g072822, Ahy_B03g065446, Ahy_B02g057376, Ahy_B02g061480, Ahy_A09g042506, Ahy_A09g044484, Ahy_A08g040430, Ahy_A07g030977, Ahy_A07g035714, Ahy_A05g021694, Ahy_A04g019415, Ahy_A03g013879, Ahy_A03g015776, Ahy_A02g005689, Ahy_A02g009878, Ahy_A01g001811
mRNA methylation: Ahy_B10g100578, Ahy_B09g100261, Ahy_B08g090274, Ahy_B04g072822, Ahy_B03g065446, Ahy_B02g057376, Ahy_A09g042506, Ahy_A09g044484, Ahy_A08g040430, Ahy_A07g035714, Ahy_A05g021694, Ahy_A04g019415, Ahy_A03g013879, Ahy_A03g015776, Ahy_A02g005689, Ahy_A02g009878, Ahy_A01g001811
mRNA methylation: Ahy_B10g100578, Ahy_B08g090274, Ahy_B04g072822, Ahy_B03g065446, Ahy_B02g057376, Ahy_A09g042506, Ahy_A08g040430, Ahy_A05g021694, Ahy_A04g019415, Ahy_A03g015776, Ahy_A02g005689, Ahy_A02g009878
mRNA editing complex, and WTAP/Mum2p family: Ahy_B10g100578, Ahy_B08g090274, Ahy_B03g065446, Ahy_A09g042506, Ahy_A04g019415, Ahy_A02g009878
Berberine/berberine-like, and Peroxidase, active site: Ahy_B05g079661, Ahy_B03g062113, Ahy_B01g053028, Ahy_A04g017619, Ahy_A02g006433, Ahy_A02g006430
mRNA editing complex, and E3 ubiquitin-protein ligase HAKAI/CBLL2: Ahy_B04g072822, Ahy_B02g057376, Ahy_A08g040430, Ahy_A05g021694, Ahy_A03g015776, Ahy_A02g005689
Mixed, incl. YTH domain containing protein, and RNA-binding protein 26/27: A0A444WP46, A0A444WPH2, Ahy_B06g084284, Ahy_B05g074504, Ahy_B04g069260, Ahy_A09g044731, Ahy_A08g038182, Ahy_A08g038190, Ahy_A07g033813, Ahy_A07g035012, Ahy_A07g036023, Ahy_A06g029265, Ahy_A06g030041, Ahy_A05g023473, Ahy_A04g017198, Ahy_A03g011861
Mixed, incl. RNA-binding protein 26/27, and YTH domain containing protein: A0A444WP46, A0A444WPH2, Ahy_B05g074504, Ahy_B04g069260, Ahy_A08g038182, Ahy_A08g038190, Ahy_A07g033813, Ahy_A06g029265, Ahy_A05g023473, Ahy_A04g017198
Mixed, incl. RNA-binding protein 26/27, and Poly(A) polymerase central domain: A0A444WPH2, Ahy_B05g074504, Ahy_B04g069260, Ahy_A08g038182, Ahy_A04g017198
YTH domain containing protein, and MEI2-like, RNA recognition motif 3: Ahy_B09g099545, Ahy_B06g082693, Ahy_B04g068917, Ahy_A09g041796, Ahy_A04g021665
Mei2-like, C-terminal RNA recognition motif, and Protein strawberry notch: A0A444WNE3, Ahy_B10g101789, Ahy_B09g097362, Ahy_B08g090236, Ahy_B08g090884, Ahy_B08g093994, Ahy_B07g088563, Ahy_B03g068049, Ahy_B01g051518, Ahy_B01g056968, Ahy_A10g048207, Ahy_A10g049481, Ahy_A10g050444, Ahy_A08g039401, Ahy_A08g040450, Ahy_A07g031393, Ahy_A07g035973, Ahy_A04g017272, Ahy_A01g004151, Ahy_A01g004145
Protein strawberry notch, and ATP10 protein: Ahy_B09g097362, Ahy_B08g090236, Ahy_B08g090884, Ahy_B08g093994, Ahy_B03g068049, Ahy_B01g056968, Ahy_A10g048207, Ahy_A08g039401, Ahy_A08g040450, Ahy_A07g035973, Ahy_A01g004151
Protein strawberry notch, and ATP10 protein: Ahy_B08g090884, Ahy_B08g093994, Ahy_B01g056968, Ahy_A08g039401, Ahy_A07g035973
MEI2-like, RNA recognition motif 1: Ahy_B07g088563, Ahy_B01g051518, Ahy_A10g049481, Ahy_A07g031393, Ahy_A01g004145
Mixed, incl. Protein PIN-LIKES 1/3/4/5/7, and Phosphate permease: A0A444WUZ2, Ahy_B10g100339, Ahy_B10g100340, Ahy_B10g100356, Ahy_B10g101228, Ahy_B10g104758, Ahy_B10g106431, Ahy_B09g098019, Ahy_B09g098141, Ahy_B09g098179, Ahy_B09g098183, Ahy_B08g090636, Ahy_B08g093368, Ahy_B08g094238, Ahy_B07g086546, Ahy_B06g079876, Ahy_B05g073793, Ahy_B04g068899, Ahy_B04g069554, Ahy_B04g071654, Ahy_B04g073401, Ahy_B03g065192, Ahy_B03g067414, Ahy_B03g068303, Ahy_B03g068302, Ahy_B02g057899, Ahy_B02g058306, Ahy_B02g058590, Ahy_B01g056118, Ahy_A10g046841, Ahy_A10g050836, Ahy_A09g043069, Ahy_A09g043068, Ahy_A09g043228, Ahy_A09g043229, Ahy_A09g046763, Ahy_A08g039118, Ahy_A07g036757, Ahy_A06g028265, Ahy_A04g017776, Ahy_A04g018633, Ahy_A04g021118, Ahy_A03g011680, Ahy_A03g014026, Ahy_A03g016699, Ahy_A03g016698, Ahy_A02g007265, Ahy_A02g008808, Ahy_A02g009066, Ahy_A02g009530, Ahy_A01g000716, Ahy_A01g001736
Protein PIN-LIKES 1/3/4/5/7, and Phosphate permease: A0A444WUZ2, Ahy_B10g100339, Ahy_B10g100340, Ahy_B10g100356, Ahy_B10g101228, Ahy_B10g106431, Ahy_B09g098019, Ahy_B09g098141, Ahy_B09g098179, Ahy_B09g098183, Ahy_B08g090636, Ahy_B08g094238, Ahy_B06g079876, Ahy_B05g073793, Ahy_B04g068899, Ahy_B04g069554, Ahy_B04g071654, Ahy_B04g073401, Ahy_B03g067414, Ahy_B03g068303, Ahy_B03g068302, Ahy_B02g057899, Ahy_B02g058306, Ahy_B02g058590, Ahy_B01g056118, Ahy_A10g046841, Ahy_A10g050836, Ahy_A09g043069, Ahy_A09g043068, Ahy_A09g043228, Ahy_A09g043229, Ahy_A09g046763, Ahy_A08g039118, Ahy_A07g036757, Ahy_A06g028265, Ahy_A04g017776, Ahy_A04g018633, Ahy_A04g021118, Ahy_A03g014026, Ahy_A03g016699, Ahy_A03g016698, Ahy_A02g007265, Ahy_A02g008808, Ahy_A02g009066, Ahy_A02g009530, Ahy_A01g000716, Ahy_A01g001736
Phosphate permease, and Solute carrier family 13: Ahy_B10g100339, Ahy_B10g100340, Ahy_B10g100356, Ahy_B10g101228, Ahy_B10g106431, Ahy_B09g098019, Ahy_B09g098141, Ahy_B09g098179, Ahy_B09g098183, Ahy_B08g090636, Ahy_B08g094238, Ahy_B06g079876, Ahy_B05g073793, Ahy_B04g068899, Ahy_B04g069554, Ahy_B04g073401, Ahy_B03g068303, Ahy_B03g068302, Ahy_B02g057899, Ahy_B02g058306, Ahy_B02g058590, Ahy_B01g056118, Ahy_A10g046841, Ahy_A10g050836, Ahy_A09g043069, Ahy_A09g043068, Ahy_A09g043228, Ahy_A09g043229, Ahy_A09g046763, Ahy_A08g039118, Ahy_A07g036757, Ahy_A06g028265, Ahy_A04g021118, Ahy_A03g016699, Ahy_A03g016698, Ahy_A02g007265, Ahy_A02g008808, Ahy_A02g009066, Ahy_A02g009530, Ahy_A01g000716, Ahy_A01g001736
Phosphate permease, and Solute carrier family 13: Ahy_B10g100340, Ahy_B10g100356, Ahy_B10g101228, Ahy_B10g106431, Ahy_B09g098019, Ahy_B09g098141, Ahy_B09g098179, Ahy_B09g098183, Ahy_B08g090636, Ahy_B08g094238, Ahy_B06g079876, Ahy_B05g073793, Ahy_B04g068899, Ahy_B04g069554, Ahy_B04g073401, Ahy_B03g068303, Ahy_B03g068302, Ahy_B02g057899, Ahy_B02g058306, Ahy_B02g058590, Ahy_B01g056118, Ahy_A10g050836, Ahy_A09g043228, Ahy_A09g043229, Ahy_A09g046763, Ahy_A08g039118, Ahy_A07g036757, Ahy_A06g028265, Ahy_A04g021118, Ahy_A03g016699, Ahy_A03g016698, Ahy_A02g007265, Ahy_A02g008808, Ahy_A02g009066, Ahy_A01g000716, Ahy_A01g001736
